# Glycosaminoglycan biosynthesis - chondroitin sulfate / dermatan sulfate - Perca flavescens (yellow perch)
KEGG pathway pflv00532
Organism: Perca flavescens (yellow perch) (Eukaryotes > Animals > Fishes > other Teleostei)
Derived from the reference map by orthology, which does not show that the pathway is active here.
Class: Metabolism > Glycan biosynthesis and metabolism

[Glycosaminoglycan biosynthesis, linkage tetrasaccharide (module M00057, complete in this genome)]
Step 1: [Protein]-L-serine => (Xyl)1 (Ser)1. UDP-D-xylose + [Protein]-L-serine <=> UDP + G00154 (R05925, EC 2.4.2.26). Catalysed by protein xylosyltransferase: 114569234, xylt1 (114569656), xylt2 (114570082).
Step 2: (Xyl)1 (Ser)1 => (Gal)1 (Xyl)1 (Ser)1. UDP-D-galactose + G00154 <=> UDP + G00155 (R05926, EC 2.4.1.133). Catalysed by xylosylprotein 4-beta-galactosyltransferase: b4galt7 (114563028).
Step 3: (Gal)1 (Xyl)1 (Ser)1 => (Gal)2 (Xyl)1 (Ser)1. UDP-D-galactose + G00155 <=> UDP + G00156 (R05927, EC 2.4.1.134). Catalysed by galactosylxylosylprotein 3-beta-galactosyltransferase: b3galt6 (114554241).
Step 4: (Gal)2 (Xyl)1 (Ser)1 => (Gal)2 (GlcA)1 (Xyl)1 (Ser)1. UDP-D-glucuronate + G00156 <=> UDP + G00157 (R05928, EC 2.4.1.135). Catalysed by galactosylgalactosylxylosylprotein 3-beta-glucuronosyltransferase 3: b3gat3 (114545607).

[Glycosaminoglycan biosynthesis, chondroitin sulfate backbone (module M00058, complete in this genome)]
Step 1: (Gal)2 (GlcA)1 (Xyl)1 (Ser)1 => (Gal)2 (GalNAc)1 (GlcA)1 (Xyl)1 (Ser)1. UDP-N-acetyl-D-galactosamine + G00157 <=> UDP + G00158 (R05929, EC 2.4.1.174). Catalysed by chondroitin sulfate N-acetylgalactosaminyltransferase 1/2: 114556240, csgalnact1a (114571591), csgalnact2 (114572117).
Step 2: (Gal)2 (GalNAc)1 (GlcA)1 (Xyl)1 (Ser)1 => (Gal)2 (GalNAc)1 (GlcA)2 (Xyl)1 (Ser)1. UDP-D-glucuronate + G00158 <=> UDP + G00159 (R05931, EC 2.4.1.226). Catalysed by chondroitin polymerizing factor: chpfa (114564348); chondroitin polymerizing factor 2: chpf2 (114549369); chondroitin sulfate synthase: chsy1 (114554191), chsy3 (114570963).
Step 3: (Gal)2 (GalNAc)1 (GlcA)2 (Xyl)1 (Ser)1 => (Gal)2 (GalNAc)2 (GlcA)2 (Xyl)1 (Ser)1. UDP-N-acetyl-D-galactosamine + G00159 <=> UDP + G00160 (R05932, EC 2.4.1.175). Catalysed by chondroitin polymerizing factor: chpfa; chondroitin sulfate synthase: chsy1, chsy3.

[Further reactions]
- Chondroitin <=> Dermatan (R04104, EC 5.1.3.19). Catalysed by chondroitin-glucuronate 5-epimerase: dselb (114549417), dse (114573201).

[Other genes on the map]
- chst11 (114550347): carbohydrate sulfotransferase 11 isoform X1 [K01017; EC 2.8.2.5]
- 114554419: carbohydrate sulfotransferase 11-like [K01017; EC 2.8.2.5]
- 114558868: carbohydrate sulfotransferase 11-like isoform X1 [K01017; EC 2.8.2.5]
- chst3b (114548384): carbohydrate sulfotransferase 3 [K01020; EC 2.8.2.17]
- chst3a (114572359): carbohydrate sulfotransferase 3-like [K01020; EC 2.8.2.17]
- usta (114572699): dermatan/chondrotin sulfate uronyl 2-O-sulfotransferase UST [K03193; EC 2.8.2.-]
- 114545415: carbohydrate sulfotransferase 12-like [K04742; EC 2.8.2.5]
- 114546599: carbohydrate sulfotransferase 12-like [K04742; EC 2.8.2.5]
- chst12a (114570011): carbohydrate sulfotransferase 12-like [K04742; EC 2.8.2.5]
- 114574026: carbohydrate sulfotransferase 12-like isoform X1 [K04742; EC 2.8.2.5]
- chst7 (114561124): carbohydrate sulfotransferase 7 [K04743; EC 2.8.2.17]
- chst14 (114562009): LOW QUALITY PROTEIN: carbohydrate sulfotransferase 14 [K08105; EC 2.8.2.35]
- chst15 (114548070): carbohydrate sulfotransferase 15 [K08106; EC 2.8.2.33]
- 114548386: carbohydrate sulfotransferase 15-like isoform X1 [K08106; EC 2.8.2.33]
- 114572655: carbohydrate sulfotransferase 15-like [K08106; EC 2.8.2.33]

[Modules complete in this genome]
- Glycosaminoglycan biosynthesis, linkage tetrasaccharide (M00057)
- Glycosaminoglycan biosynthesis, chondroitin sulfate backbone (M00058)
